# Histidine metabolism - Nocardioides panacisoli
KEGG pathway npc00340
Organism: Nocardioides panacisoli (Prokaryotes > Bacteria > Actinomycetota > Nocardioides)
Genes are placed on KEGG's reference pathway by orthology. The organism may not use every step.
Class: Metabolism > Amino acid metabolism

[Histidine biosynthesis, PRPP => histidine (module M00026, complete in this genome)]
Step 1: 5-Phospho-alpha-D-ribose 1-diphosphate <=> 1-(5-Phospho-D-ribosyl)-ATP. 1-(5-Phospho-D-ribosyl)-ATP + Diphosphate <=> ATP + 5-Phospho-alpha-D-ribose 1-diphosphate (R01071, EC 2.4.2.17). Catalysed by ATP phosphoribosyltransferase: hisG (KUV85_05680).
Step 2: 1-(5-Phospho-D-ribosyl)-ATP => Phosphoribosyl-AMP. 1-(5-Phospho-D-ribosyl)-ATP + H2O <=> Phosphoribosyl-AMP + Diphosphate (R04035, EC 3.6.1.31). Catalysed by phosphoribosyl-ATP pyrophosphohydrolase: KUV85_05685.
Step 3: Phosphoribosyl-AMP => 5-(5-Phospho-D-ribosylaminoformimino)-1-(5-phosphoribosyl)-imidazole-4-carboxamide. Phosphoribosyl-AMP + H2O <=> 5-(5-Phospho-D-ribosylaminoformimino)-1-(5-phosphoribosyl)-imidazole-4-carboxamide (R04037, EC 3.5.4.19). Catalysed by phosphoribosyl-AMP cyclohydrolase: hisI (KUV85_03510).
Step 4: 5-(5-Phospho-D-ribosylaminoformimino)-1-(5-phosphoribosyl)-imidazole-4-carboxamide <=> N-(5'-Phospho-D-1'-ribulosylformimino)-5-amino-1-(5''-phospho-D-ribosyl)-4-imidazolecarboxamide (R04640, EC 5.3.1.16). Catalysed by phosphoribosyl isomerase A: priA (KUV85_03500).
Step 5: N-(5'-Phospho-D-1'-ribulosylformimino)-5-amino-1-(5''-phospho-D-ribosyl)-4-imidazolecarboxamide => D-erythro-1-(Imidazol-4-yl)glycerol 3-phosphate. N-(5'-Phospho-D-1'-ribulosylformimino)-5-amino-1-(5''-phospho-D-ribosyl)-4-imidazolecarboxamide + L-Glutamine <=> D-erythro-1-(Imidazol-4-yl)glycerol 3-phosphate + 1-(5'-Phosphoribosyl)-5-amino-4-imidazolecarboxamide + L-Glutamate (R04558, EC 4.3.2.10). Catalysed by imidazole glycerol-phosphate synthase subunit HisF: hisF (KUV85_03505); imidazole glycerol-phosphate synthase subunit HisH: hisH (KUV85_03495).
Step 6: D-erythro-1-(Imidazol-4-yl)glycerol 3-phosphate => 3-(Imidazol-4-yl)-2-oxopropyl phosphate. D-erythro-1-(Imidazol-4-yl)glycerol 3-phosphate <=> 3-(Imidazol-4-yl)-2-oxopropyl phosphate + H2O (R03457, EC 4.2.1.19). Catalysed by imidazoleglycerol-phosphate dehydratase: hisB (KUV85_03490).
Step 7: 3-(Imidazol-4-yl)-2-oxopropyl phosphate <=> L-Histidinol phosphate. L-Histidinol phosphate + 2-Oxoglutarate <=> 3-(Imidazol-4-yl)-2-oxopropyl phosphate + L-Glutamate (R03243, EC 2.6.1.9). Catalysed by histidinol-phosphate aminotransferase: KUV85_03485, cobC (KUV85_07260), hisC (KUV85_15195).
Step 8: L-Histidinol phosphate => L-Histidinol. L-Histidinol phosphate + H2O <=> L-Histidinol + Orthophosphate (R03013, EC 3.1.3.15). Catalysed by histidinol-phosphatase: KUV85_08385.
Step 9: L-Histidinol => L-Histidinal. L-Histidinol + NAD+ <=> L-Histidinal + NADH + H+ (R03012, EC 1.1.1.23). Catalysed by histidinol dehydrogenase: hisD (KUV85_03480).
Step 10: L-Histidinal => L-Histidine. L-Histidinal + H2O + NAD+ <=> L-Histidine + NADH + H+ (R01163, EC 1.1.1.23). Catalysed by histidinol dehydrogenase: hisD.

[Further reactions]
* L-Histidine => Hercynine. L-Histidine + 3 S-Adenosyl-L-methionine + H+ <=> Hercynine + 3 S-Adenosyl-L-homocysteine (R01169, EC 2.1.1.44). Catalysed by L-histidine Nalpha-methyltransferase: egtD (KUV85_08465).
* Imidazole-4-acetaldehyde => Imidazole-4-acetate. Imidazole-4-acetaldehyde + NAD+ + H2O <=> Imidazole-4-acetate + NADH + H+ (R04065, EC 1.2.1.3). Catalysed by aldehyde dehydrogenase (NAD+): KUV85_01295, KUV85_09420, KUV85_16465.
* N-Methylhistamine => Methylimidazole acetaldehyde. N-Methylhistamine + H2O + Oxygen <=> Methylimidazole acetaldehyde + Ammonia + Hydrogen peroxide (R04674, EC 1.4.3.4). Catalysed by monoamine oxidase: KUV85_13040, KUV85_14425, KUV85_14480, KUV85_14485.

[Modules complete in this genome]
* Histidine biosynthesis, PRPP => histidine (M00026)
